# Solute transport > carrier-mediated transport > DMT superfamily > NST-TPT group > nucleotide sugar transporter (UTR7)

Organism: Erigeron canadensis
Source: MapMan bin assignment (PLAZA 5.0)

Genes assigned to this bin (3):
- ECA236G1368
- ECA240G4065
- ECA246G4227

Identifier: 24.2.1.1.8
Parent bin: Solute transport > carrier-mediated transport > DMT superfamily > NST-TPT group
